# Base excision repair - Mucilaginibacter ginsenosidivorans
KEGG pathway mgin03410
Organism: Mucilaginibacter ginsenosidivorans (Prokaryotes > Bacteria > Bacteroidota > Mucilaginibacter)
Projected from a reference pathway through KEGG orthologs, so not all of it need apply to this organism.
Class: Genetic Information Processing > Replication and repair

Genes
* xth (FRZ54_02280): exodeoxyribonuclease III [K01142; EC 3.1.11.2]
* xth (FRZ54_04265): exodeoxyribonuclease III [K01142; EC 3.1.11.2]
* FRZ54_02150: DNA-3-methyladenine glycosylase I [K01246; EC 3.2.2.20]
* FRZ54_04145: DNA-3-methyladenine glycosylase 2 family protein [K01247; EC 3.2.2.21]
* ligA (FRZ54_11130): NAD-dependent DNA ligase LigA [K01972; EC 6.5.1.2]
* polA (FRZ54_02155): DNA polymerase I [K02335; EC 2.7.7.7]
* mutY (FRZ54_02530): A/G-specific adenine glycosylase [K03575; EC 3.2.2.31]
* FRZ54_14965: uracil-DNA glycosylase [K03648; EC 3.2.2.27]
* FRZ54_17340: DNA-3-methyladenine glycosylase [K03652; EC 3.2.2.21]
* recJ (FRZ54_08770): single-stranded-DNA-specific exonuclease [K07462; EC 3.1.-.-]
* nth (FRZ54_09805): endonuclease III [K10773; EC 3.2.2.-, 4.2.99.18]
